Organism: Tardibacter chloracetimidivorans. Proteins placed by automatic annotation (unreviewed entries).

Member: L-erythrulose-1-phosphate isomerase (EC 5.3.1.33). Genes: tpiA (BSL82_01615, A0A1L3ZRA0)
  L-erythrulose 1-phosphate = D-erythrulose 4-phosphate [RHEA:49588]

Pathway: erythritol degradation (carbohydrate metabolism) in Tardibacter chloracetimidivorans.
